Ethanolamine degradation in Parageobacillus caldoxylosilyticus NBRC 107762

Class: Amine and polyamine degradation. Proteins placed by automatic annotation (unreviewed entries).

Member: ethanolamine ammonia-lyase (EC 4.3.1.7). Genes: eutC (GCA01S_059_00220, A0A023DIQ3), eutB (GCA01S_059_00230, A0A023DJG9)
  ethanolamine = acetaldehyde + NH4(+) [RHEA:15313]
